IMP biosynthesis via salvage pathway in Sanguibacter keddieii DSM 10542

Class: Purine metabolism. Proteins placed by automatic annotation (unreviewed entries).

Sub-pathway: IMP from hypoxanthine
Step 1 of 1: hypoxanthine phosphoribosyltransferase (EC 2.4.2.8). Genes: Sked_32100 (D1BDA2)
  GMP + diphosphate = guanine + 5-phospho-alpha-D-ribose 1-diphosphate [RHEA:25424]
  IMP + diphosphate = hypoxanthine + 5-phospho-alpha-D-ribose 1-diphosphate [RHEA:17973]
